# Dioxin degradation - Mycolicibacterium frederiksbergense
KEGG pathway mfre00621
Organism: Mycolicibacterium frederiksbergense (Prokaryotes > Bacteria > Actinomycetota > Mycolicibacterium)
Projected from a reference pathway through KEGG orthologs, so not all of it need apply to this organism.
Only part of this genome's gene assignments is listed here.
Class: Metabolism > Xenobiotics biodegradation and metabolism

Reactions
2-Hydroxy-2,4-pentadienoate => 4-Hydroxy-2-oxopentanoate. 2-Hydroxy-2,4-pentadienoate + H2O <=> 4-Hydroxy-2-oxopentanoate (R02601, EC 4.2.1.80). Catalysed by 2-keto-4-pentenoate hydratase: EXE63_01900, EXE63_18990.
4-Hydroxy-2-oxopentanoate => Pyruvate + Acetaldehyde. Acetaldehyde + Pyruvate <=> 4-Hydroxy-2-oxopentanoate (R00750, EC 4.1.3.39). Catalysed by 4-hydroxy 2-oxovalerate aldolase: dmpG (EXE63_19000), dmpG (EXE63_21975).
Acetaldehyde => Acetyl-CoA. Acetaldehyde + CoA + NAD+ <=> Acetyl-CoA + NADH + H+ (R00228, EC 1.2.1.10). Catalysed by acetaldehyde dehydrogenase: EXE63_18995.
Dibenzofuran => 2,2',3-Trihydroxybiphenyl. Dibenzofuran + Oxygen + NADH + H+ <=> 2,2',3-Trihydroxybiphenyl + NAD+ (R05434, EC 1.14.12.-). Catalysed by dibenzofuran dioxygenase subunit beta: EXE63_01920.
Dibenzo-p-dioxin => 2,2',3-Trihydroxydiphenylether. Dibenzo-p-dioxin + Oxygen + NADH + H+ <=> 2,2',3-Trihydroxydiphenylether + NAD+ (R05439, EC 1.14.12.-). Catalysed by dibenzofuran dioxygenase subunit beta: EXE63_01920.
